L-tryptophan biosynthesis in Sulfitobacter delicatus

Class: Amino-acid biosynthesis. Proteins placed by automatic annotation (unreviewed entries).

Sub-pathway: L-tryptophan from chorismate
Step 1 of 5: anthranilate synthase (EC 4.1.3.27). Genes: trpE (SAMN04489759_10440, A0A1G7QEF8)
  chorismate + L-glutamine = anthranilate + pyruvate + L-glutamate + H(+) [RHEA:21732]
Step 2 of 5: anthranilate phosphoribosyltransferase (EC 2.4.2.18). Genes: trpD (SAMN04489759_10436, A0A1G7QDX2)
  N-(5-phospho-beta-D-ribosyl)anthranilate + diphosphate = 5-phospho-alpha-D-ribose 1-diphosphate + anthranilate [RHEA:11768]
Step 3 of 5: phosphoribosylanthranilate isomerase (EC 5.3.1.24). Genes: trpF (SAMN04489759_107130, A0A1G7U1Z1)
  N-(5-phospho-beta-D-ribosyl)anthranilate = 1-(2-carboxyphenylamino)-1-deoxy-D-ribulose 5-phosphate [RHEA:21540]
Step 4 of 5: indole-3-glycerol-phosphate synthase (EC 4.1.1.48). Genes: trpC (SAMN04489759_10434, A0A1G7QDS3)
  1-(2-carboxyphenylamino)-1-deoxy-D-ribulose 5-phosphate + H(+) = (1S,2R)-1-C-(indol-3-yl)glycerol 3-phosphate + CO2 + H2O [RHEA:23476]
Step 5 of 5: tryptophan synthase (EC 4.2.1.20). Genes: trpB (SAMN04489759_108125, A0A1G7UVV7), trpA (SAMN04489759_108137, A0A1G7UWI4)
  (1S,2R)-1-C-(indol-3-yl)glycerol 3-phosphate + L-serine = D-glyceraldehyde 3-phosphate + L-tryptophan + H2O [RHEA:10532]
